ethylene biosynthesis I (plants)

Organism: Zea mays M162W
Source: MaizeGDB_E2P2_M162W E2P2 pathway table (computationally predicted pathway/genome database)

Identifier: ETHYL-PWY
Synonyms: ethene biosynthesis from methionine
Pathway class: Ethene Biosynthesis
Evidence in the reference record: experimental
References: PMID 19947911

Summary (from the reference record of this pathway):
General Information: Bacteria, fungi, and plants produce ethylene. In plants, ethylene is an important hormone that regulates plant growth and development. It is well-known as a fruit-ripening hormone and is biologically active in trace amounts. Ethylene also plays a general role as a growth inhibitor in promoting leaf and flower senescence and abscission. In plants, methionine is the only known precursor of ethylene biosynthesis. Ethylene is synthesized from methionine through intermediates S-adenosyl-methionine (SAM) and aminocyclopropane-carboxylate (ACC). Ethylene synthesis can be induced by environmental stress and other plant growth hormones such as auxin. Its production and action can be inhibited by specific ethylene inhibitors such as silver and high concentration of CO2.

Reaction steps:
1. ATP + L-methionine + H2O => S-adenosyl-L-methionine + phosphate + diphosphate (EC 2.5.1.6; S-ADENMETSYN-RXN)
   enzyme: methionine adenosyltransferase, encoded by Zm00033ab137700, Zm00033ab352230, Zm00033ab360520, Zm00033ab376010, Zm00033ab441890
2. S-adenosyl-L-methionine => H+ + S-methyl-5'-thioadenosine + 1-aminocyclopropane-1-carboxylate (EC 4.4.1.14; 4.4.1.14-RXN)
   enzyme: 1-aminocyclopropane-1-carboxylate synthase, encoded by Zm00033ab058730, Zm00033ab076780, Zm00033ab127340, Zm00033ab400330, Zm00033ab453700
3. H+ + L-ascorbate + 1-aminocyclopropane-1-carboxylate + dioxygen => 2 H2O + ethene + dehydroascorbate + hydrogen cyanide + CO2 (EC 1.14.17.4; ETHYL-RXN)
   enzyme: aminocyclopropanecarboxylate oxidase, encoded by Zm00033ab096050, Zm00033ab106570, Zm00033ab157440, Zm00033ab162600, Zm00033ab205400, Zm00033ab213830, Zm00033ab239130, Zm00033ab271340, Zm00033ab294430, Zm00033ab333970, Zm00033ab346890, Zm00033ab377450, Zm00033ab378340, Zm00033ab442750, Zm00033ab442780, Zm00033ab442790, Zm00033ab442800, Zm00033ab442900

Genes (28): Zm00033ab137700, Zm00033ab352230, Zm00033ab360520, Zm00033ab376010, Zm00033ab441890, Zm00033ab058730, Zm00033ab076780, Zm00033ab127340, Zm00033ab400330, Zm00033ab453700, Zm00033ab096050, Zm00033ab106570, Zm00033ab157440, Zm00033ab162600, Zm00033ab205400, Zm00033ab213830, Zm00033ab239130, Zm00033ab271340, Zm00033ab294430, Zm00033ab333970, Zm00033ab346890, Zm00033ab377450, Zm00033ab378340, Zm00033ab442750, Zm00033ab442780, Zm00033ab442790, Zm00033ab442800, Zm00033ab442900
